Phospholipid biosynthesis in Hyphomonas neptunium ATCC 15444

Genome GCF_000013025.1 (Alphaproteobacteria); 5 of 8 orthologous groups present.

- PlsC, 1-acyl-sn-glycerol-3-phosphate acyltransferase (COG0204; EC 2.3.1.51): HNE_RS12890 (WP_011647595.1, 268 aa), HNE_RS16770 (WP_011648360.1, 246 aa)
  a 1-acyl-sn-glycero-3-phosphate + an acyl-CoA = a 1,2-diacyl-sn-glycero-3-phosphate + CoA
- CdsA, CDP-diglyceride synthetase (COG0575; EC 2.7.7.41): HNE_RS08755 (WP_011646777.1, 272 aa)
  a 1,2-diacyl-sn-glycero-3-phosphate + CTP + H(+) = a CDP-1,2-diacyl-sn-glycerol + diphosphate
- Psd, Phosphatidylserine decarboxylase (COG0688; EC 4.1.1.65): HNE_RS17845 (WP_011646261.1, 315 aa)
  a 1,2-diacyl-sn-glycero-3-phospho-L-serine + H(+) = a 1,2-diacyl-sn-glycero-3-phosphoethanolamine + CO2
- PgsA, Phosphatidylglycerophosphate synthase (COG0558; EC 2.7.8.5): HNE_RS02280 (WP_011645486.1, 217 aa), HNE_RS07815 (WP_035591844.1, 376 aa)
  a CDP-1,2-diacyl-sn-glycerol + sn-glycerol 3-phosphate = a 1,2-diacyl-sn-glycero-3-phospho-(1'-sn-glycero-3'-phosphate) + CMP + H(+)
- PgpB, Membrane-associated phospholipid phosphatase (COG0671; EC 3.1.3.27): HNE_RS02835 (WP_011645597.1, 230 aa)
  a 1,2-diacyl-sn-glycero-3-phospho-(1'-sn-glycero-3'-phosphate) + H2O = a 1,2-diacyl-sn-glycero-3-phospho-(1'-sn-glycerol) + phosphate
Not found in this genome: PlsB (COG2937), Cls (COG1502), PgpA (COG1267)
